# DNA replication - Athene noctua (little owl)
KEGG pathway anoc03030
Organism: Athene noctua (little owl) (Eukaryotes > Animals > Birds > Strigiformes)
Genes are placed on KEGG's reference pathway by orthology. The organism may not use every step.
Only part of this genome's gene assignments is listed here.
Class: Genetic Information Processing > Replication and repair

[Genes]
- MCM5 (141958511): DNA replication licensing factor MCM5 [K02209; EC 5.6.2.3]
- MCM4 (141956876): DNA replication licensing factor MCM4 [K02212; EC 5.6.2.3]
- POLA1 (141971984): DNA polymerase alpha subunit A [K02320; EC 2.7.7.7]
- POLA2 (141972357): DNA polymerase alpha subunit B [K02321]
- POLE (141967272): DNA polymerase epsilon subunit 1 [K02324; EC 2.7.7.7]
- POLE2 (141961750): DNA polymerase epsilon subunit 2 [K02325; EC 2.7.7.7]
- POLE3 (141968836): DNA polymerase epsilon subunit 3 [K02326; EC 2.7.7.7]
- POLD2 (141971241): DNA polymerase delta subunit 2 [K02328]
- MCM2 (141964110): DNA replication licensing factor MCM2 [K02540; EC 5.6.2.3]
- MCM3 (141967575): DNA replication licensing factor MCM3 [K02541; EC 5.6.2.3]
- MCM6 (141962414): DNA replication licensing factor MCM6 [K02542; EC 5.6.2.3]
- PRIM1 (141971925): DNA primase small subunit [K02684; EC 2.7.7.102]
- RNASEH1 (141955951): ribonuclease HI [K03469; EC 3.1.26.4]
- POLD3 (141966398): DNA polymerase delta subunit 3 [K03504]
- POLE4 (141970997): DNA polymerase epsilon subunit 4 [K03506; EC 2.7.7.7]
- FEN1 (141966048): flap endonuclease-1 [K04799; EC 3.1.-.-]
- PCNA (141971297): proliferating cell nuclear antigen [K04802]
- RPA1 (141968377): replication factor A1 [K07466]
- RPA3 (141957064): replication factor A3 [K10740]
- DNA2 (141969017): DNA replication ATP-dependent helicase/nuclease Dna2 [K10742; EC 5.6.2.3, 3.1.-.-]
- RNASEH2A (141972233): ribonuclease H2 subunit A [K10743; EC 3.1.26.4]
- RNASEH2B (141963828): ribonuclease H2 subunit B [K10744]
- RFC1 (141960056): replication factor C subunit 1 [K10754]
- RFC4 (141963155): replication factor C subunit 2/4 [K10755]
- RFC2 (141968246): replication factor C subunit 2/4 [K10755]
- RFC5 (141967391): replication factor C subunit 3/5 [K10756]
- RFC3 (141973385): replication factor C subunit 3/5 [K10756]
